# Nutrient uptake > metal homeostasis > iron > chelation-based strategy uptake > phytosiderophore biosynthesis > nicotianamine synthase

Organism: Lolium perenne
Source: MapMan bin assignment (PLAZA 5.0)

Genes assigned to this bin (7):
V3.Lp_chr2_0G2382, V3.Lp_chr2_0G20526, V3.Lp_chr1_0G9596, V3.Lp_chr3_0G22392, V3.Lp_chr4_0G21974, V3.Lp_chr2_0G372, V3.Lp_chr1_0G18802

Identifier: 25.4.2.2.1.1
Parent bin: Nutrient uptake > metal homeostasis > iron > chelation-based strategy uptake > phytosiderophore biosynthesis
